Valine, leucine and isoleucine biosynthesis in Parasynechococcus marenigrum WH 8102
Subsystem of KBase model GCF_000195975.1, a genome-scale metabolic model of Parasynechococcus marenigrum WH 8102. It holds 8 reactions and 6 genes.
The model file names no subsystems; reactions are grouped by the subsystem or pathway that their identifiers have in BiGG, VMH, KEGG or MetaCyc, so a group may be only a fragment of its pathway.

- H2O + Acetyl-CoA + 3-Methyl-2-oxobutanoate => CoA + H+ + 2-Isopropylmalate in the cytosol. acetyl-CoA:3-methyl-2-oxobutanoate C-acetyltransferase (thioester-hydrolysing, carboxymethyl-forming) (EC 2.3.3.13, 4.1.3.12), encoded by TX72_RS03560.
- 2-Isopropylmalate <=> H2O + 2-Isopropylmaleate in the cytosol. 2-Isopropylmalate hydro-lyase (EC 4.2.1.33), encoded by TX72_RS01315 or TX72_RS01310 or (TX72_RS01310 and TX72_RS01315).
- 3-Isopropylmalate <=> H2O + 2-Isopropylmaleate in the cytosol. 3-Isopropylmalate hydro-lyase (EC 4.2.1.33), encoded by TX72_RS01315 or TX72_RS01310 or (TX72_RS01310 and TX72_RS01315).
- 2-Aceto-2-hydroxybutanoate <=> (R)-3-Hydroxy-3-methyl-2-oxopentanoate in the cytosol. (S)-2-Aceto-2-hydroxybutanoate:NADP+ oxidoreductase (isomerizing) (EC 1.1.1.86, 5.4.99.3), encoded by TX72_RS08325.
- NADP + 2,3-Dihydroxy-3-methylvalerate <=> NADPH + H+ + (R)-3-Hydroxy-3-methyl-2-oxopentanoate in the cytosol. (R)-2,3-Dihydroxy-3-methylpentanoate:NADP+ oxidoreductase (isomerizing) (EC 1.1.1.86), encoded by TX72_RS08325.
- NAD + 3-Isopropylmalate <=> NADH + H+ + 2-isopropyl-3-oxosuccinate in the cytosol. 3-Isopropylmalate:NAD+ oxidoreductase (EC 1.1.1.85), encoded by TX72_RS03845.
- 2,3-Dihydroxy-3-methylvalerate => H2O + 3MOP in the cytosol. (R)-2,3-Dihydroxy-3-methylpentanoate hydro-lyase (EC 4.2.1.9), encoded by TX72_RS05625.
- NADP + 2,3-Dihydroxy-isovalerate <=> NADPH + H+ + 2-Oxo-3-hydroxyisovalerate in the cytosol. (R)-2,3-Dihydroxy-3-methylbutanoate:NADP+ oxidoreductase (isomerizing) (EC 1.1.1.86), encoded by TX72_RS08325.